NAD Metabolism in Chlamydia trachomatis 434 Bu
Subsystem of EMBL GEMs Chlamydia trachomatis 434 Bu, a genome-scale metabolic model of Chlamydia trachomatis 434 Bu. It holds 3 reactions and 1 gene.
The model file names no subsystems; reactions are grouped by the subsystem or pathway that their identifiers have in BiGG, VMH, KEGG or MetaCyc, so a group may be only a fragment of its pathway.

1. Nicotinamide ribonucleotide phosphohydrolase (NMNHYD), EC 3.1.3.5
   H2O + NMN -> Phosphate + N Ribosylnicotinamide C11H15N2O5  (cytosol)
   Genes: YP_001654283.1

2. Nucleotide phosphatase (NP1), EC 2.4.2.1
   H+ + Nicotinate + Alpha-D-Ribose 1-phosphate -> Phosphate + Nicotinate D-ribonucleoside  (cytosol)

3. Nicotinate D-ribonucleotide synthase (ATP) (NICRNS), EC 2.7.1.173
   ATP + Nicotinate D-ribonucleoside -> ADP + H+ + Nicotinate D-ribonucleotide  (cytosol)
   Genes: YP_001654283.1